Organism: Danio rerio

Inferred computationally, by protein orthology, from the curated human pathway; names of forms and residue numbers follow that pathway's proteins.

Steps:

Step 1: Ac-PTGS2 dimer oxidises EPA to 18(R)-HpEPE or 18(S)-HpEPE
EPA + O2 => 18(S)-HpEPE, 18(R)-HpEPE
Takes place in: cytosol
Catalyst: Ac-PTGS2 dimer [endoplasmic reticulum membrane], oxidoreductase activity, acting on single donors with incorporation of molecular oxygen, incorporation of two atoms of oxygen (EC 1.13.11)
Where:
  EPA = all-cis-5,8,11,14,17-icosapentaenoate
  18(S)-HpEPE, 18(R)-HpEPE = any of 18(S)-HpEPE, 18(R)-HpEPE
  18(S)-HpEPE = (18S)-hydroperoxyicosapentaenoic acid
  18(R)-HpEPE = (5Z,8Z,11Z,14Z,16E,18R)-18-hydroperoxyicosapentaenoic acid
  Ac-PTGS2 dimer = complex of O-acetyl-L-serine-PTGS2 (ptgs2b), PTGS2 (ptgs2b), heme b
  O-acetyl-L-serine-PTGS2 (ptgs2b): with O-acetyl-L-serine at 516
References, PMID: 21206090, 11034610, 23786234, 26859324
Follows, from another pathway: ASA- acetylates PTGS2

Members (sub-pathways included) (5): alox12, alox5a, hpgd, lta4h, ptgs2b

Pathway: Biosynthesis of EPA-derived SPMs
Reactome R-DRE-9018679; GO: long-chain fatty acid biosynthetic process (GO:0042759)

Parent pathway: Biosynthesis of specialized proresolving mediators (SPMs)
Contains the pathways:
- Biosynthesis of E-series 18(S)-resolvins
- Biosynthesis of E-series 18(R)-resolvins

References, PMID: 19050288, 28694914, 11034610, 26393581, 12391014, 21766791